EMBL GEMs Bernardetia litoralis DSM 6794: Sterol Biosynthesis
Organism: Bernardetia litoralis DSM 6794
3 reactions and 1 gene.
The model file names no subsystems; reactions are grouped by the subsystem or pathway that their identifiers have in BiGG, VMH, KEGG or MetaCyc, so a group may be only a fragment of its pathway.

reaction | equation | compartment | EC | gene rule | PMID
Mevalonate kinase  atp | ATP + R Mevalonate => ADP + H+ + R 5 Phosphomevalonate | cytosol | 2.7.1.36 | - | -
Phosphomevalonate kinase | ATP + R 5 Phosphomevalonate => ADP + R 5 Diphosphomevalonate | cytosol | 2.7.4.2 | - | -
Diphosphomevalonate decarboxylase | ATP + R 5 Diphosphomevalonate => ADP + CO2 + Isopentenyl diphosphate + Phosphate | cytosol | 4.1.1.33 | WP_014799083.1 | -